Path2Models BMID000000140327: Steroid hormone biosynthesis
Organism: Acyrthosiphon pisum
4 reactions and 1 gene.
The model assigns no subsystems; reactions are grouped by the KEGG pathway of their KEGG reaction, so a group may be only a fragment of its pathway. Arrows are two-way because the pipeline did not curate directions.

1. Estradiol-17beta:NAD+ 17-oxidoreductase (MNXR3033_i), EC 1.1.1.51, 1.1.1.62
   H(+) + NADH(2-) + estrone ⇌ 17beta-estradiol + NAD(+)  (intracellular)
   Genes: LOC100167470

2. Estradiol-17beta:NADP+ 17-oxidoreductase (MNXR3028_i), EC 1.1.1.51, 1.1.1.62
   H(+) + estrone + NADPH ⇌ 17beta-estradiol + NADP(+)  (intracellular)
   Genes: LOC100167470

3. Estriol:NADP+ 17-oxidoreductase (MNXR5485_i), EC 1.1.1.62
   H(+) + 16alpha-hydroxyestrone + NADPH ⇌ estriol + NADP(+)  (intracellular)
   Genes: LOC100167470

4. Estriol:NAD+ 17-oxidoreductase (MNXR5586_i), EC 1.1.1.62
   H(+) + NADH(2-) + 16alpha-hydroxyestrone ⇌ estriol + NAD(+)  (intracellular)
   Genes: LOC100167470